Naphthalene degradation - Mycolicibacterium tokaiense
KEGG pathway mty00626
Organism: Mycolicibacterium tokaiense (Prokaryotes > Bacteria > Actinomycetota > Mycolicibacterium)
Projected from a reference pathway through KEGG orthologs, so not all of it need apply to this organism.
Class: Metabolism > Xenobiotics biodegradation and metabolism

## Reactions
- 1-Hydroxymethylnaphthalene => 1-Naphthaldehyde. 1-Hydroxymethylnaphthalene + NAD+ <=> 1-Naphthaldehyde + NADH + H+ (R06917, EC 1.1.1.1). Catalysed by S-(hydroxymethyl)glutathione dehydrogenase / alcohol dehydrogenase: MTOK_23530; acetaldehyde dehydrogenase / alcohol dehydrogenase: MTOK_19350; alcohol dehydrogenase, propanol-preferring: MTOK_27470, MTOK_37710, adhA (MTOK_50400).
- (2-Naphthyl)methanol => 2-Naphthaldehyde. (2-Naphthyl)methanol + NAD+ <=> 2-Naphthaldehyde + NADH + H+ (R06927, EC 1.1.1.1). Catalysed by S-(hydroxymethyl)glutathione dehydrogenase / alcohol dehydrogenase: MTOK_23530; acetaldehyde dehydrogenase / alcohol dehydrogenase: MTOK_19350; alcohol dehydrogenase, propanol-preferring: MTOK_27470, MTOK_37710, adhA.
